Quorum sensing - Lawsonia intracellularis N343
KEGG pathway lir02024
Organism: Lawsonia intracellularis N343 (Prokaryotes > Bacteria > Thermodesulfobacteriota > Lawsonia)
Derived from the reference map by orthology, which does not show that the pathway is active here.
Class: Cellular Processes > Cellular community - prokaryotes

Quorum sensing (QS) is a regulatory system that allows bacteria to share information about cell density and adjust gene expression accordingly. All QS bacteria produce and release chemical signal molecules called autoinducers (AIs) that increase in concentration as a function of cell density. The most commonly studied AIs belong to one of the following three categories: acylated homoserine lactones, also referred to as AI-1, used by Gram-negative bacteria; peptide signals, used by Gram-positive bacteria; and AI-2, used by both Gram-negative and Gram-positive bacteria. QS can be divided into at least 4 steps: production of AIs by the bacterial cell; release of AIs, either actively or passively, into the surrounding environment; recognition of AIs by specific receptors; and leading to changes in gene regulation once they exceed a threshold concentration. The processes controlled by QS include virulence, competence, conjugation, antibiotic production, motility, sporulation, and biofilm formation.

## Genes
LAW_00269: glutamate decarboxylase [K01580; EC 4.1.1.15]
LAW_00270: amino acid permease [K20265]
LAW_00351: hypothetical protein [K01999]
LAW_00510: branched chain amino acid ABC transporter, periplasmic amino acid-binding protein [K01999]
LAW_00350: branched chain amino acid ABC transporter, permease protein [K01997]
livH (LAW_00511): branched chain amino acid ABC transporter, permease [K01997]
LAW_00349: branched chain amino acid ABC transporter, permease protein [K01998]
livM (LAW_00512): branched chain amino acid ABC transporter, permease [K01998]
LAW_00348: ABC transporter [K01995]
livG (LAW_00513): branched chain amino acid ABC transporter, ATP-binding protein [K01995]
LAW_00347: ABC transporter [K01996]
livF (LAW_00514): branched chain amino acid ABC transporter, ATP-binding protein [K01996]
ribD (LAW_00157): pyrimidine reductase, riboflavin biosynthesis [K11752; EC 3.5.4.26, 1.1.1.193]
LAW_01031: RND efflux system protein outer membrane lipoprotein [K18139]
LAW_00171: bacterial extracellular solute-binding protein [K02035]
LAW_00259: binding-protein-dependent transport system inner membrane component [K02033]
LAW_00258: binding-protein-dependent transport system inner membrane component [K02034]
LAW_01122: oligopeptide/dipeptide ABC transporter ATPase [K02031]
LAW_01024: oligopeptide/dipeptide ABC transporter ATP-binding protein [K02032]
LAW_01111: membrane protein insertase, YidC/Oxa1 family [K03217]
secE (LAW_00965): preprotein translocase, SecE subunit [K03073]
secG (LAW_01173): preprotein translocase subunit SecG [K03075]
secY (LAW_01013): preprotein translocase subunit SecY [K03076]
yajC (LAW_00048): preprotein translocase subunit YajC [K03210]
secA (LAW_00650): preprotein translocase subunit SecA [K03070; EC 7.4.2.8]
LAW_00334: signal recognition particle-docking protein FtsY [K03110]
LAW_00594: signal recognition particle protein [K03106; EC 3.6.5.4]
